L-aspartate degradation II

Organism: Daucus carota subsp. Sativus
Source: CarrotCyc enzyme list, placed on PMN pathways by enzyme name (computationally predicted pathway/genome database)

Steps:
1. L-aspartate + 2-oxoglutarate <=> oxaloacetate + L-glutamate (EC 2.6.1.1; ASPAMINOTRANS-RXN)
   enzyme: aspartate transaminase, encoded by DCAR_014610, DCAR_004493, DCAR_010455, DCAR_003005, DCAR_032171, DCAR_021296
2. oxaloacetate + NADH + H+ <=> (S)-malate + NAD+ (EC 1.1.1.37; MALATE-DEH-RXN)
   enzyme: malate dehydrogenase, encoded by DCAR_021015, DCAR_007584, DCAR_017381, DCAR_017973, DCAR_023079, DCAR_016565, DCAR_006393, DCAR_010772, DCAR_000763, DCAR_003075, DCAR_001499, DCAR_031872, DCAR_031873, DCAR_024250, DCAR_026053, DCAR_018235, DCAR_016189, DCAR_010470, DCAR_027318, DCAR_027317, DCAR_021923, DCAR_019590, DCAR_028671, DCAR_017380

Genes (30): DCAR_014610, DCAR_004493, DCAR_010455, DCAR_003005, DCAR_032171, DCAR_021296, DCAR_021015, DCAR_007584, DCAR_017381, DCAR_017973, DCAR_023079, DCAR_016565, DCAR_006393, DCAR_010772, DCAR_000763, DCAR_003075, DCAR_001499, DCAR_031872, DCAR_031873, DCAR_024250, DCAR_026053, DCAR_018235, DCAR_016189, DCAR_010470, DCAR_027318, DCAR_027317, DCAR_021923, DCAR_019590, DCAR_028671, DCAR_017380

Identifier: MALATE-ASPARTATE-SHUTTLE-PWY
Pathway class: Generation of Precursor Metabolites and Energy
Evidence in the reference record: computational

Summary (from the reference record of this pathway):
In this eukaryotic route of aspartate degradation, aspartate is converted to malate as part of the reversible malate-aspartate shuttle. This pathway spans the mitochondrial and cytoplasmic spaces, transferring reducing equivalents across the mitochondrial membrane. It is one of several shuttle mechanisms used to transfer electrons from cytosolic NADH produced by glycolysis into the mitochondrion, because NADH itself cannot cross the inner mitochondrial membrane. Inside the mitochondrion, NADH can be oxidized by the electron transport chain to produce ATP.

In the cytosolic reactions of this shuttle shown here, oxaloacetate produced by transamination of aspartate is reduced to malate by electrons from NADH. Malate is transported into the mitochondrial matrix via the malate-α-ketoglutarate carrier. There, malate is oxidized by NAD+ back to oxaloacetate, forming NADH. Mitochondrial oxaloacetate (which also does not readily cross the inner mitochondrial membrane) is transaminated to aspartate, which can be transported back to the cytosol via the glutamate-aspartate carrier. In the cytosol, oxaloacetate is regenerated by transamination of aspartate. Because this shuttle is reversible, electrons from NADH are brought into the mitochondrion when the NADH/NAD+ ratio is higher in the cytosol than in the mitochondrial matrix. The malate-aspartate shuttle yields approximately 3 molecules of ATP per molecule of cytosolic NADH [Voet04].

In mammals, this shuttle is found in liver, heart and kidney. The malate-aspartate shuttle may be present in fungi [PMID 14622413]. In plants, however, a malate/oxaloacetate shuttle has been described [PMID 14671011].

In another route of aspartate degradation in eukaryotes and prokaryotes, aspartate is converted to the corresponding keto acid, oxaloacetate (a TCA cycle I (prokaryotic) intermediate), by the transamination reaction shown here (see pathway L-aspartate degradation I). This reversible reaction also biosynthesizes aspartate (see pathway L-aspartate biosynthesis). In addition, aspartate is a precursor for many other compounds including lysine, threonine, methionine and NAD+ (see aspartate superpathway and pathway L-aspartate biosynthesis). In mammals and most land vertebrates, aspartate can also be degraded by entering the urea cycle at the point of citrulline, and is ultimately converted to fumarate (see pathway urea cycle). In prokaryotes, aspartate can be degraded to fumarate by aspartate ammonia-lyase (see pathway L-glutamate degradation II).
